L-methionine biosynthesis via salvage pathway in Microbacterium proteolyticum

Class: Amino-acid biosynthesis. Proteins placed by automatic annotation (unreviewed entries).

Sub-pathway: L-methionine from S-methyl-5-thio-alpha-D-ribose 1-phosphate
Step 2 of 6: methylthioribulose 1-phosphate dehydratase (EC 4.2.1.109). Genes: mtnB (FHS07_001612, A0A7W5GFV0)
  5-(methylsulfanyl)-D-ribulose 1-phosphate = 5-methylsulfanyl-2,3-dioxopentyl phosphate + H2O [RHEA:15549]
Step 5 of 6: acireductone dioxygenase (Ni(2+)-requiring) (EC 1.13.11.53); acireductone dioxygenase (Fe(2+)-requiring) (EC 1.13.11.54). Genes: mtnD (FHS07_001611, A0A7W5CHU1)
  1,2-dihydroxy-5-(methylsulfanyl)pent-1-en-3-one + O2 = 3-(methylsulfanyl)propanoate + CO + formate + 2 H(+) [RHEA:14161]
  1,2-dihydroxy-5-(methylsulfanyl)pent-1-en-3-one + O2 = 4-methylsulfanyl-2-oxobutanoate + formate + 2 H(+) [RHEA:24504]
